EMBL GEMs Polaribacter haliotis RA4 7: Aromatic Compounds Degradation, B Ketoadipate pathway
Organism: Polaribacter haliotis RA4 7
3 reactions and 2 genes.
The model file names no subsystems; reactions are grouped by the subsystem or pathway that their identifiers have in BiGG, VMH, KEGG or MetaCyc, so a group may be only a fragment of its pathway.

1. 3-oxoadipate enol-lactone hydrolase (OXOAEL), EC 3.1.1.24
   H2O + 5-Oxo-4,5-dihydrofuran-2-acetate → H+ + 3-Oxoadipate  (cytosol)
   Genes: WP_088352553.1 or WP_088352568.1

2. Protocatechuate 3 4 dioxygenase (PCADYOX), EC 1.13.11.3
   O2 + 3,4-Dihydroxybenzoate → 2 H+ + Cis,cis-Butadiene-1,2,4-tricarboxylate  (cytosol)

3. MUCCY kt (MUCCY_kt), EC 5.5.1.2
   H+ + Cis,cis-Butadiene-1,2,4-tricarboxylate → 4-Carboxymuconolactone  (cytosol)

Genes: WP_088352553.1, WP_088352568.1